ECM-receptor interaction - Embiotoca jacksoni (black perch)
KEGG pathway eja04512
Organism: Embiotoca jacksoni (black perch) (Eukaryotes > Animals > Fishes > other Teleostei)
Projected from a reference pathway through KEGG orthologs, so not all of it need apply to this organism.
Class: Environmental Information Processing > Signaling molecules and interaction

The extracellular matrix (ECM) consists of a complex mixture of structural and functional macromolecules and serves an important role in tissue and organ morphogenesis and in the maintenance of cell and tissue structure and function. Specific interactions between cells and the ECM are mediated by transmembrane molecules, mainly integrins and perhaps also proteoglycans, CD36, or other cell-surface-associated components. These interactions lead to a direct or indirect control of cellular activities such as adhesion, migration, differentiation, proliferation, and apoptosis. In addition, integrins function as mechanoreceptors and provide a force-transmitting physical link between the ECM and the cytoskeleton. Integrins are a family of glycosylated, heterodimeric transmembrane adhesion receptors that consist of noncovalently bound alpha- and beta-subunits.

## Interactions and regulation (reference wiring, genes placed by orthology)
- col1a1b group (col1a1b, col1a2, col1a1a, col2a1b, col4a2, col4a1, col4a6, col4a5, col4a4, col4a3, col6a4a, col6a3, col6a1, col6a2, col9a3, col9a1b, col9a1a, col9a2, 138193270 [COL2A], 138203238 [COL4A], 138203239 [COL4A], 138194816 [COL6A], 138194819 [COL6A], 138201287 [COL6A], 138214645 [COL9A]) activates the complex of 138204485 [ITGB1] + itga1.
- lamc1 group (lamc1, lamb1b, lamb1a, lama2, lama1, lama5, lama4, lamb2l, lamb2, lamb3, lamb4, lamc2, lamc3, 138202977 [LAMA3_5]) activates the complex of 138204485 [ITGB1] + itga1.
- col1a1b group activates the complex of itga2.2 + 138204485 [ITGB1].
- lamc1 group activates the complex of itga2.2 + 138204485 [ITGB1].
- fn1b/138201344 [FN1] activates the complex of itga8 + 138204485 [ITGB1].
- vtnb/vtna activates the complex of itga8 + 138204485 [ITGB1].
- The complex of npnta/138214150 [NPNT] + frem2a group (frem2a, frem1a, frem2b, 138194876 [FREM1_2]) + fras1 activates the complex of itga8 + 138204485 [ITGB1].
- vtnb/vtna activates the complex of itgav + itgb3a/138201935 [ITGB3].
- fn1b/138201344 [FN1] activates the complex of itgav + itgb3a/138201935 [ITGB3].
- vwf activates the complex of itgav + itgb3a/138201935 [ITGB3].
- col1a1b group activates cd44b.
- cd44b is linked to Hyaluronic acid via Hyaluronic acid.
- fn1b/138201344 [FN1] activates cd44b.
- lamc1 group activates cd44b.
- col1a1b group activates sdc4/138203690 [SDC4].
- fn1b/138201344 [FN1] activates sdc4/138203690 [SDC4].
- chad activates the complex of itga2.2 + 138204485 [ITGB1].
- lamc1 group activates the complex of itga3b/138207894 [ITGA3] + 138204485 [ITGB1].
- 138206637 [RELN] activates the complex of itga3b/138207894 [ITGA3] + 138204485 [ITGB1].
- thbs1b group (thbs1b, thbs3a, thbs2a, comp, thbs4b, thbs4a, 138199819 [THBS1], 138204824 [THBS2S]) activates the complex of itga3b/138207894 [ITGA3] + 138204485 [ITGB1].
- col1a1b group activates the complex of itga3b/138207894 [ITGA3] + 138204485 [ITGB1].
- col1a1b group activates the complex of itga9 + 138204485 [ITGB1].
- lamc1 group activates the complex of itga9 + 138204485 [ITGB1].
- thbs1b group activates the complex of itgav + itgb3a/138201935 [ITGB3].
- vtnb/vtna activates itgb3a/138201935 [ITGB3].
- fn1b/138201344 [FN1] activates itgb3a/138201935 [ITGB3].
- vwf activates itgb3a/138201935 [ITGB3].
- thbs1b group activates itgb3a/138201935 [ITGB3].
- thbs1b group activates sdc4/138203690 [SDC4].
- fn1b/138201344 [FN1] activates the complex of itga3b/138207894 [ITGA3] + 138204485 [ITGB1].
- fn1b/138201344 [FN1] activates the complex of itga4 + 138204485 [ITGB1].
- col1a1b group activates the complex of itga10 + 138204485 [ITGB1].
- col1a1b group activates the complex of itga11b/itga11a + 138204485 [ITGB1].
- fn1b/138201344 [FN1] activates the complex of itgav + 138204485 [ITGB1].
- vtnb/vtna activates the complex of itgav + itgb5.
- fn1b/138201344 [FN1] activates the complex of itgb6 + itgav.
- thbs1b group activates cd36.
- vwf activates the complex of gp9 + gp1bb + 138202756 [GP1BA] + 138199124 [GP5].
- fn1b/138201344 [FN1] activates the complex of itga5/138210570 [ITGA5] + 138204485 [ITGB1].
- lamc1 group activates the complex of itga6a/itga6b + 138204485 [ITGB1].
- vtnb/vtna activates the complex of itgav + 138204485 [ITGB1].
- col1a1b group activates the complex of itgb8 + itgav.
- fn1b/138201344 [FN1] activates the complex of itgb8 + itgav.
- lamc1 group activates the complex of itgb8 + itgav.
- lamc1 group activates dag1/138193141 [DAG1].
- agrn activates dag1/138193141 [DAG1].
- hspg2 activates dag1/138193141 [DAG1].
- lamc1 group activates the complex of itga7 + 138204485 [ITGB1].
- fn1b/138201344 [FN1] activates itga4.
- vtnb/vtna activates the complex of itgb8 + itgav.
- lamc1 group activates the complex of itgb4 + itga6a/itga6b.
- hmmr is linked to Hyaluronic acid via Hyaluronic acid.

## Genes
- vwf (138206376): von Willebrand factor [K03900]
- thbs3a (138194798): thrombospondin 2/3/4/5 [K04659]
- thbs2a (138195463): thrombospondin 2/3/4/5 [K04659]
- comp (138200568): thrombospondin 2/3/4/5 [K04659]
- 138204824: thrombospondin 2/3/4/5 [K04659]
- thbs4b (138210509): thrombospondin 2/3/4/5 [K04659]
- thbs4a (138215700): thrombospondin 2/3/4/5 [K04659]
- lamc1 (138210854): laminin, gamma 1 [K05635]
- lamb1b (138192458): laminin, beta 1 [K05636]
- lamb1a (138212378): laminin, beta 1 [K05636]
- lama2 (138205554): laminin, alpha 1/2 [K05637]
- lama1 (138215417): laminin, alpha 1/2 [K05637]
- 138201344: fibronectin 1 [K05717]
- fn1b (138212940): fibronectin 1 [K05717]
- 138204485: integrin beta-1-like isoform X1 [K05719]
- col1a1b (138204762): collagen type I alpha [K06236]
- col1a2 (138214545): collagen type I alpha [K06236]
- col1a1a (138215466): collagen type I alpha [K06236]
- col4a2 (138200986): collagen type IV alpha [K06237]
- col4a1 (138200987): collagen type IV alpha [K06237]
- 138203238: collagen type IV alpha [K06237]
- 138203239: collagen type IV alpha [K06237]
- col4a6 (138212030): collagen type IV alpha [K06237]
- col4a5 (138212031): collagen type IV alpha [K06237]
- col4a4 (138212622): collagen type IV alpha [K06237]
- col4a3 (138212636): collagen type IV alpha [K06237]
- 138194816: collagen type VI alpha [K06238]
- col6a4a (138194818): collagen type VI alpha [K06238]
- 138194819: collagen type VI alpha [K06238]
- 138201287: collagen type VI alpha [K06238]
- col6a3 (138201440): collagen type VI alpha [K06238]
- col6a1 (138207350): collagen type VI alpha [K06238]
- col6a2 (138207388): collagen type VI alpha [K06238]
- lama5 (138193608): laminin, alpha 3/5 [K06240]
- 138202977: laminin, alpha 3/5 [K06240]
- lama4 (138205623): laminin, alpha 4 [K06241]
- lamb2l (138210162): laminin, beta 2 [K06243]
- lamb2 (138210163): laminin, beta 2 [K06243]
- lamb3 (138199639): laminin, beta 3 [K06244]
- lamb4 (138212416): laminin, beta 4 [K06245]
- lamc2 (138210856): laminin, gamma 2 [K06246]
- lamc3 (138209940): laminin, gamma 3 [K06247]
- chad (138204666): chondroadherin [K06248]
- 138206637: reelin [K06249; EC 3.4.21.-]
- vtnb (138196267): vitronectin [K06251]
- vtna (138197281): vitronectin [K06251]
- agrn (138193107): agrin [K06254]
- hspg2 (138193423): basement membrane-specific heparan sulfate proteoglycan core protein [K06255]
- cd44b (138206311): CD44 antigen [K06256]
- cd36 (138207506): CD36 antigen [K06259]
- 138199124: platelet glycoprotein V [K06260]
- 138202756: platelet glycoprotein Ib alpha chain [K06261]
- gp1bb (138191692): platelet glycoprotein Ib beta chain [K06262]
- gp9 (138193184): platelet glycoprotein IX [K06263]
- 138193141: dystroglycan 1 [K06265]
- dag1 (138210468): dystroglycan 1 [K06265]
- hmmr (138211197): hyaluronan-mediated motility receptor [K06267]
- itga1 (138210624): integrin alpha 1 [K06480]
- itga2.2 (138191861): integrin alpha 2 [K06481]
- itga3b (138202134): integrin alpha 3 [K06482]
- 138207894: integrin alpha 3 [K06482]
- itga4 (138201129): integrin alpha 4 [K06483]
- itga5 (138192936): integrin alpha 5 [K06484]
- 138210570: integrin alpha 5 [K06484]
- itga6a (138200866): integrin alpha 6 [K06485]
- itga6b (138202801): integrin alpha 6 [K06485]
- itgav (138201518): integrin alpha V [K06487]
- itgb3a (138197734): integrin beta 3 [K06493]
- 138201935: integrin beta 3 [K06493]
- itgb4 (138202291): integrin beta 4 [K06525]
- itga7 (138196480): integrin alpha 7 [K06583]
- itga8 (138194290): integrin alpha 8 [K06584]
- itga9 (138195479): integrin alpha 9 [K06585]
- itga10 (138194182): integrin alpha 10 [K06586]
- itga11b (138206644): integrin alpha 11 [K06587]
- itga11a (138208076): integrin alpha 11 [K06587]
- itgb5 (138215291): integrin beta 5 [K06588]
- itgb6 (138213331): integrin beta 6 [K06589]
- itgb8 (138214447): integrin beta 8 [K06591]
- npnta (138208657): nephronectin [K06824]
- 138214150: nephronectin [K06824]
- col9a3 (138193483): collagen type IX alpha [K08131]
- col9a1b (138195452): collagen type IX alpha [K08131]
- col9a1a (138208917): collagen type IX alpha [K08131]
- col9a2 (138214481): collagen type IX alpha [K08131]
- 138214645: collagen type IX alpha [K08131]
- 138203690: syndecan 4 [K16338]
- sdc4 (138210512): syndecan 4 [K16338]
- 138199819: thrombospondin 1 [K16857]
- thbs1b (138205646): thrombospondin 1 [K16857]
- 138193270: collagen type II alpha [K19719]
- col2a1b (138196526): collagen type II alpha [K19719]
- fras1 (138210261): extracelluar matrix protein FRAS1 [K23379]
- 138194876: FRAS1-related extracelluar matrix protein 1/2 [K23380]
- frem2a (138196345): FRAS1-related extracelluar matrix protein 1/2 [K23380]
- frem1a (138203993): FRAS1-related extracelluar matrix protein 1/2 [K23380]
- frem2b (138205372): FRAS1-related extracelluar matrix protein 1/2 [K23380]
